Organism: Streptococcus pneumoniae TIGR4 ATCC BAA-334, genome GCF_000006885.1 (Bacilli); 11 of 15 orthologous groups of one pathway present.

- AccA, Acetyl-CoA carboxylase alpha subunit (COG0825; EC 6.4.1.2): SP_RS02110 (WP_001017398.1, 255 aa)
- AccB, Biotin carboxyl carrier protein (COG0511): SP_RS02090 (WP_001052244.1, 161 aa)
- AccC, Biotin carboxylase (COG0439; EC 6.3.4.14): SP_RS02100 (WP_000488675.1, 455 aa), SP_RS04365 (WP_001108647.1, 388 aa)
- AccD, Acetyl-CoA carboxylase beta subunit (COG0777; EC 6.4.1.2): SP_RS02105 (WP_001173353.1, 288 aa)
- FabD, Malonyl CoA-acyl carrier protein transacylase (COG0331; EC 2.3.1.39): SP_RS02075 (WP_000167622.1, 306 aa)
- FabH, 3-oxoacyl-[acyl-carrier-protein] synthase III (COG0332; EC 2.3.1.41;EC 2.3.1.180): SP_RS02060 (WP_000852948.1, 324 aa)
- FabG, 3-oxoacyl-[acyl-carrier-protein] reductase (COG1028; EC 1.1.1.100): SP_RS01555 (WP_000185879.1, 271 aa), SP_RS02080 (WP_000763053.1, 243 aa), SP_RS03880 (WP_000167117.1, 232 aa)
- FabA, 3-hydroxymyristoyl/3-hydroxydecanoyl-[acyl carrier protein] dehydratase (COG0764; EC 4.2.1.59): SP_RS02095 (WP_000565519.1, 140 aa)
- FabB, 3-oxoacyl-[acyl-carrier-protein] synthase (COG0304; EC 2.3.1.41): SP_RS02085 (WP_000774063.1, 411 aa)
- CaiD, Enoyl-CoA hydratase/carnithine racemase (COG1024; EC 4.2.1.17;EC 4.2.1.149): SP_RS02050 (WP_000400073.1, 261 aa)
- AcpP, Acyl carrier protein (COG0236): SP_RS00230 (WP_000136447.1, 77 aa), SP_RS02065 (WP_000257841.1, 74 aa), SP_RS11090 (WP_000351967.1, 79 aa)
Not found in this genome: FabI (COG0623), PaaJ (COG0183), FadB (COG1250), CaiA (COG1960)

Pathway or system: Fatty acids biosynthesis.
